MapMan bin: Protein translocation > chloroplast > inner envelope TIC translocation system > TIC-20 complex > component Tic214
Species: Glycine max
Database: MapMan bin assignment (MapMan store resource 533)
Identifier: 23.1.3.1.2
Parent bin: Protein translocation > chloroplast > inner envelope TIC translocation system > TIC-20 complex

Genes assigned to this bin (1):
- q2pmp0
